Organism: Anoxybacteroides voinovskiense. Proteins placed by automatic annotation (unreviewed entries).

Other members. Genes: GGR02_002281 (A0A840DN61)

Pathway: sucrose metabolism (glycan biosynthesis) in Anoxybacteroides voinovskiense.
